A KEGG organism pathway
Organism: Oligella urethralis (Prokaryotes > Bacteria > Betaproteobacteria > Oligella)
Genes are placed on KEGG's reference pathway by orthology. The organism may not use every step.

Genes:
* CEQ07_06915: D-alanyl-D-alanine dipeptidase [K08641; EC 3.4.13.22]
* CEQ07_02275: D-alanine--D-alanine ligase [K01921; EC 6.3.2.4]
* alr (CEQ07_07415): alanine racemase [K01775; EC 5.1.1.1]
* CEQ07_02250: phospho-N-acetylmuramoyl-pentapeptide-transferase [K01000; EC 2.7.8.13]
* murG (CEQ07_02265): undecaprenyldiphospho-muramoylpentapeptide beta-N-acetylglucosaminyltransferase [K02563; EC 2.4.1.227]

This pathway is Vancomycin resistance - Oligella urethralis.
KEGG pathway our01502
Class: Human Diseases > Drug resistance: antimicrobial
